Organism: Pan paniscus
Source: Rat Genome Database Pathway Ontology annotations
Evidence codes: ISO sequence orthology

Genes annotated directly (15):
- RXRB (retinoid X receptor beta): ISO PMID:17132853
- RARB: ISO PMID:17132850
- TRIM24 (tripartite motif containing 24): ISO PMID:19471584
- NCOR2 (nuclear receptor corepressor 2): ISO PMID:19471584
- RXRA (retinoid X receptor alpha): ISO PMID:17132853
- NCOA2 (nuclear receptor coactivator 2): ISO PMID:19471584
- NRIP1 (nuclear receptor interacting protein 1): ISO PMID:19471584
- RARG: ISO PMID:17132850
- RARA: ISO PMID:17132850
- NCOA3 (nuclear receptor coactivator 3): ISO PMID:19471584
- NCOA6 (nuclear receptor coactivator 6): ISO PMID:10866662
- NCOA1 (nuclear receptor coactivator 1): ISO PMID:19471584
- RXRG (retinoid X receptor gamma): ISO PMID:17132853
- PSMC5 (proteasome 26S subunit, ATPase 5): ISO PMID:19471584
- NCOR1 (nuclear receptor corepressor 1): ISO PMID:19471584

Pathway: retinoic acid signaling pathway
Retinoic acid, a vitamin A-derived metabolite, plays important roles in development and cell differentiation. All-trans retinoic acid (RA) binds to nuclear RA (RARs) and X (RXRs) receptor subtypes that once activated act as transcription factors.
Identifier: PW:0001014
Synonyms: RA signaling pathway
Parent terms: is a transcription factor mediated signaling pathway; is a vitamin A and metabolites signaling pathway; is a transcription pathway via transcription factor mediated signaling; part of vitamin A homeostasis
